Phenylalanine, tyrosine and tryptophan biosynthesis - Zymomonas mobilis subsp. mobilis CP4 = NRRL B-14023
KEGG pathway zmi00400
Organism: Zymomonas mobilis subsp. mobilis CP4 = NRRL B-14023 (Prokaryotes > Bacteria > Alphaproteobacteria > Zymomonas)
Genes are placed on KEGG's reference pathway by orthology. The organism may not use every step.
Class: Metabolism > Amino acid metabolism

## Shikimate pathway, phosphoenolpyruvate + erythrose-4P => chorismate (module M00022, complete in this genome)
Step 1: Phosphoenolpyruvate + D-Erythrose 4-phosphate => 2-Dehydro-3-deoxy-D-arabino-heptonate 7-phosphate. Phosphoenolpyruvate + D-Erythrose 4-phosphate + H2O <=> 2-Dehydro-3-deoxy-D-arabino-heptonate 7-phosphate + Orthophosphate (R01826, EC 2.5.1.54). Catalysed by 3-deoxy-7-phosphoheptulonate synthase: ZCP4_1060.
Step 2: 2-Dehydro-3-deoxy-D-arabino-heptonate 7-phosphate => 3-Dehydroquinate. 2-Dehydro-3-deoxy-D-arabino-heptonate 7-phosphate <=> 3-Dehydroquinate + Orthophosphate (R03083, EC 4.2.3.4). Catalysed by 3-dehydroquinate synthase: ZCP4_0689.
Step 3: 3-Dehydroquinate <=> 3-Dehydroshikimate. 3-Dehydroquinate <=> 3-Dehydroshikimate + H2O (R03084, EC 4.2.1.10). Catalysed by 3-dehydroquinate dehydratase II: ZCP4_0561.
Step 4: 3-Dehydroshikimate <=> Shikimate. Shikimate + NADP+ <=> 3-Dehydroshikimate + NADPH + H+ (R02413, EC 1.1.1.25). Catalysed by shikimate dehydrogenase: ZCP4_1179.
Step 5: Shikimate => Shikimate 3-phosphate. ATP + Shikimate <=> ADP + Shikimate 3-phosphate (R02412, EC 2.7.1.71). Catalysed by shikimate kinase: ZCP4_0688.
Step 6: Shikimate 3-phosphate <=> 5-O-(1-Carboxyvinyl)-3-phosphoshikimate. Phosphoenolpyruvate + Shikimate 3-phosphate <=> Orthophosphate + 5-O-(1-Carboxyvinyl)-3-phosphoshikimate (R03460, EC 2.5.1.19). Catalysed by 3-phosphoshikimate 1-carboxyvinyltransferase: ZCP4_1379.
Step 7: 5-O-(1-Carboxyvinyl)-3-phosphoshikimate => Chorismate. 5-O-(1-Carboxyvinyl)-3-phosphoshikimate <=> Chorismate + Orthophosphate (R01714, EC 4.2.3.5). Catalysed by chorismate synthase: ZCP4_1469.

## Tryptophan biosynthesis, chorismate => tryptophan (module M00023, complete in this genome)
Step 1: Chorismate => Anthranilate. Chorismate + Ammonia <=> Anthranilate + Pyruvate + H2O (R00985, EC 4.1.3.27). Catalysed by anthranilate synthase component I: ZCP4_0814; anthranilate synthase component II: ZCP4_1044. Alternatively: Chorismate + L-Glutamine <=> Anthranilate + Pyruvate + L-Glutamate (R00986, EC 4.1.3.27). Catalysed by anthranilate synthase component I: ZCP4_0814; anthranilate synthase component II: ZCP4_1044.
Step 2: Anthranilate <=> N-(5-Phospho-D-ribosyl)anthranilate. N-(5-Phospho-D-ribosyl)anthranilate + Diphosphate <=> Anthranilate + 5-Phospho-alpha-D-ribose 1-diphosphate (R01073, EC 2.4.2.18). Catalysed by anthranilate phosphoribosyltransferase: ZCP4_1045.
Step 3: N-(5-Phospho-D-ribosyl)anthranilate <=> 1-(2-Carboxyphenylamino)-1-deoxy-D-ribulose 5-phosphate (R03509, EC 5.3.1.24). Catalysed by phosphoribosylanthranilate isomerase: ZCP4_0696.
Step 4: 1-(2-Carboxyphenylamino)-1-deoxy-D-ribulose 5-phosphate <=> Indoleglycerol phosphate. 1-(2-Carboxyphenylamino)-1-deoxy-D-ribulose 5-phosphate <=> Indoleglycerol phosphate + CO2 + H2O (R03508, EC 4.1.1.48). Catalysed by indole-3-glycerol phosphate synthase: ZCP4_0735.
Step 5: Indoleglycerol phosphate <=> L-Tryptophan. L-Serine + Indoleglycerol phosphate <=> L-Tryptophan + D-Glyceraldehyde 3-phosphate + H2O (R02722, EC 4.2.1.20). Catalysed by tryptophan synthase alpha chain: ZCP4_0698; tryptophan synthase beta chain: ZCP4_0697.

## Phenylalanine biosynthesis, chorismate => phenylpyruvate => phenylalanine (module M00024, complete in this genome)
Step 1: Chorismate <=> Prephenate (R01715, EC 5.4.99.5). Catalysed by chorismate mutase: ZCP4_0717.
Step 2: Prephenate => Phenylpyruvate. Prephenate <=> Phenylpyruvate + H2O + CO2 (R01373, EC 4.2.1.51). Catalysed by prephenate dehydratase: ZCP4_1484.
Step 3: Phenylpyruvate <=> L-Phenylalanine. L-Phenylalanine + 2-Oxoglutarate <=> Phenylpyruvate + L-Glutamate (R00694, EC 2.6.1.1, 2.6.1.57, 2.6.1.9). Catalysed by aspartate aminotransferase: ZCP4_0928; histidinol-phosphate aminotransferase: ZCP4_0718, ZCP4_0854, ZCP4_1215; aromatic-amino-acid transaminase: ZCP4_0378.

## Tyrosine biosynthesis, chorismate => arogenate => tyrosine (module M00040, complete in this genome)
Step 1: Chorismate <=> Prephenate. Reaction R01715 (ZCP4_0717), as in step 1 of module M00024.
Step 2: Prephenate => L-Arogenate. Oxaloacetate + L-Arogenate <=> L-Aspartate + Prephenate (R01731, EC 2.6.1.57). Catalysed by aromatic-amino-acid transaminase: ZCP4_0378.
Step 3: L-Arogenate => L-Tyrosine. L-Arogenate + NAD+ <=> L-Tyrosine + CO2 + NADH + H+ (R00732, EC 1.3.1.43). Catalysed by cyclohexadieny/prephenate dehydrogenase: ZCP4_0855.

## Tyrosine biosynthesis, chorismate => HPP => tyrosine (module M00025, partly present)
Step 1: Chorismate <=> Prephenate. Reaction R01715 (ZCP4_0717), as in step 1 of module M00024.
Step 2: Prephenate <=> 3-(4-Hydroxyphenyl)pyruvate. Prephenate + NAD+ <=> 3-(4-Hydroxyphenyl)pyruvate + CO2 + NADH + H+ (R01728, EC 1.3.1.12). Catalysed by cyclohexadieny/prephenate dehydrogenase: ZCP4_0855.
Step 3: 3-(4-Hydroxyphenyl)pyruvate <=> L-Tyrosine. L-Tyrosine + 2-Oxoglutarate <=> 3-(4-Hydroxyphenyl)pyruvate + L-Glutamate (R00734, EC 2.6.1.1, 2.6.1.57, 2.6.1.9). Catalysed by aspartate aminotransferase: ZCP4_0928; histidinol-phosphate aminotransferase: ZCP4_0718, ZCP4_0854, ZCP4_1215; aromatic-amino-acid transaminase: ZCP4_0378.

## Further reactions
L-Arogenate => L-Phenylalanine. L-Arogenate <=> L-Phenylalanine + H2O + CO2 (R00691, EC 4.2.1.51). Catalysed by prephenate dehydratase: ZCP4_1484.
Indoleglycerol phosphate <=> Indole. Indoleglycerol phosphate <=> Indole + D-Glyceraldehyde 3-phosphate (R02340, EC 4.2.1.20). Catalysed by tryptophan synthase alpha chain: ZCP4_0698; tryptophan synthase beta chain: ZCP4_0697.
Indole => L-Tryptophan. L-Serine + Indole <=> L-Tryptophan + H2O (R00674, EC 4.2.1.20). Catalysed by tryptophan synthase alpha chain: ZCP4_0698; tryptophan synthase beta chain: ZCP4_0697.

## Modules complete in this genome
Shikimate pathway, phosphoenolpyruvate + erythrose-4P => chorismate (M00022)
Tryptophan biosynthesis, chorismate => tryptophan (M00023)
Phenylalanine biosynthesis, chorismate => phenylpyruvate => phenylalanine (M00024)
Tyrosine biosynthesis, chorismate => arogenate => tyrosine (M00040)
